Xanthomonas arboricola pv. pruni XapCuR

Carbohydrate-active enzymes of this genome, by CAZy family (locus or protein name [GenBank protein]).
Taxonomy ID: 69929
Lineage: cellular organisms; Bacteria; Pseudomonadati; Pseudomonadota; Gammaproteobacteria; Lysobacterales; Lysobacteraceae; Xanthomonas; Xanthomonas arboricola
Glycoside Hydrolases (GH) in 100 proteins; GlycosylTransferases (GT) in 46 proteins; Polysaccharide Lyases (PL) in 6 proteins; Carbohydrate Esterases (CE) in 7 proteins; Carbohydrate-Binding Modules (CBM) in 15 proteins

GH1
  ACQBB1_18280 [XSS55215.1]
GH2
  ACQBB1_03905 (GalA) [XSS56449.1]
  ACQBB1_14995 [XSS54646.1]
  ACQBB1_06840 (GalA) [XSS56968.1]
  ACQBB1_20735 (GalB) [XSS57894.1]
GH3
  ACQBB1_19090 [XSS55358.1]
  ACQBB1_05985 [XSS56818.1]
  ACQBB1_15000 [XSS54647.1]
  ACQBB1_06975 (NagZ) [XSS56989.1]
  ACQBB1_20670 [XSS55630.1]
  ACQBB1_11970 [XSS54113.1]
  ACQBB1_07635 [XSS57111.1]
GH4
  ACQBB1_15025 [XSS54651.1]
GH5
  ACQBB1_00140 [XSS57901.1]
  ACQBB1_11955 [XSS57780.1]
  ACQBB1_00135 [XSS55777.1]
  ACQBB1_00145 [XSS55778.1]
  ACQBB1_01815 [XSS56081.1]
GH5+CBM2
  ACQBB1_03450 [XSS56369.1]
GH9
  ACQBB1_08820 [XSS57315.1]
GH10
  ACQBB1_20745 [XSS55640.1]
  ACQBB1_20730 [XSS57893.1]
GH12
  ACQBB1_17170 [XSS57847.1]
GH13
  ACQBB1_08430 [XSS57248.1]
  ACQBB1_17040 [XSS54998.1]
  ACQBB1_02270 (TreY) [XSS56158.1]
  ACQBB1_04300 [XSS57700.1]
  ACQBB1_00690 (TreS) [XSS55871.1]
GH15
  ACQBB1_15700 [XSS54767.1]
  ACQBB1_20115 [XSS55535.1]
GH18
  ACQBB1_14985 [XSS54644.1]
GH19
  ACQBB1_18535 [XSS55257.1]
GH20
  ACQBB1_14990 [XSS54645.1]
GH23
  ACQBB1_03960 [XSS56458.1]
  ACQBB1_09150 [XSS57380.1]
GH23+CBM50
  ACQBB1_05500 [XSS56736.1]
  ACQBB1_07930 [XSS57164.1]
GH28
  ACQBB1_09425 [XSS57432.1]
  ACQBB1_03680 [XSS56411.1]
GH29
  ACQBB1_06830 [XSS57721.1]
  ACQBB1_14980 [XSS54643.1]
GH30
  ACQBB1_05935 [XSS56809.1]
GH31
  ACQBB1_12065 [XSS54131.1]
GH33
  ACQBB1_15115 [XSS54665.1]
GH35
  ACQBB1_12075 (GalD) [XSS57781.1]
  ACQBB1_15040 [XSS54654.1]
  ACQBB1_15010 [XSS54648.1]
  ACQBB1_08715 [XSS57296.1]
GH37
  ACQBB1_03410 (TreA) [XSS56362.1]
GH39
  ACQBB1_20020 [XSS55517.1]
GH43
  ACQBB1_20765 [XSS55643.1]
  ACQBB1_08750 [XSS57302.1]
GH43+CBM91
  ACQBB1_20665 [XSS55629.1]
  ACQBB1_06525 [XSS56914.1]
  ACQBB1_00765 [XSS55884.1]
  ACQBB1_20455 [XSS55593.1]
GH51
  ACQBB1_06600 [XSS56925.1]
GH53
  ACQBB1_06845 [XSS56969.1]
  ACQBB1_03165 [XSS56319.1]
GH67
  ACQBB1_20650 [XSS55626.1]
GH73
  ACQBB1_10930 (FlgJ) [XSS53933.1]
GH74
  ACQBB1_12085 [XSS54134.1]
GH77
  ACQBB1_02265 (MalQ) [XSS56157.1]
GH84
  ACQBB1_19460 [XSS55418.1]
GH89
  ACQBB1_03910 [XSS56450.1]
GH92
  ACQBB1_15035 [XSS54653.1]
  ACQBB1_21245 [XSS55724.1]
  ACQBB1_05950 [XSS56812.1]
  ACQBB1_16940 [XSS54981.1]
GH94
  ACQBB1_20510 [XSS55603.1]
GH95
  ACQBB1_12060 [XSS54130.1]
GH97
  ACQBB1_16160 [XSS54846.1]
  ACQBB1_08415 [XSS57245.1]
GH103
  ACQBB1_20950 [XSS55673.1]
  ACQBB1_10530 [XSS57617.1]
  ACQBB1_03685 (MltB) [XSS56412.1]
  ACQBB1_21490 [XSS57951.1]
  ACQBB1_19450 [XSS55416.1]
GH108
  ACQBB1_12910 [XSS54282.1]
GH113
  ACQBB1_17270 [XSS55033.1]
GH121
  ACQBB1_08745 [XSS57748.1]
GH125
  ACQBB1_15030 [XSS54652.1]
GH144
  ACQBB1_09720 [XSS57485.1]
GH146
  ACQBB1_08780 [XSS57307.1]
  ACQBB1_08770 [XSS57306.1]
GH186
  ACQBB1_20885 [XSS55667.1]
GHnc
  ACQBB1_02695 [XSS56236.1]
  ACQBB1_02470 [XSS56196.1]
  ACQBB1_08320 [XSS57738.1]
  ACQBB1_08365 [XSS57741.1]
GHnc+GH13
  ACQBB1_00685 [XSS55870.1]
GT1
  ACQBB1_19350 [XSS55404.1]
  ACQBB1_08580 [XSS57273.1]
GT2
  ACQBB1_17290 [XSS55037.1]
  ACQBB1_14855 [XSS54622.1]
  ACQBB1_11725 (PgaC) [XSS54073.1]
  ACQBB1_03470 (MdoH) [XSS56372.1]
  ACQBB1_19290 [XSS55392.1]
  ACQBB1_18775 [XSS55299.1]
  ACQBB1_12475 [XSS54206.1]
  ACQBB1_18175 [XSS57858.1]
  ACQBB1_05630 [XSS56759.1]
  ACQBB1_17280 [XSS55035.1]
  ACQBB1_08570 [XSS57271.1]
GT2+GT2
  ACQBB1_11035 [XSS53954.1]
GT2+GTnc
  ACQBB1_15225 [XSS54686.1]
GT4
  ACQBB1_08515 [XSS57262.1]
  ACQBB1_12440 [XSS54199.1]
  ACQBB1_05370 [XSS56719.1]
  ACQBB1_12445 [XSS54200.1]
  ACQBB1_16930 [XSS54979.1]
  ACQBB1_17625 [XSS55101.1]
GT5
  ACQBB1_02250 (GlgA) [XSS56154.1]
GT9
  ACQBB1_05540 [XSS56743.1]
GT19
  ACQBB1_07415 (LpxB) [XSS57070.1]
GT20
  ACQBB1_15705 (OtsA) [XSS54768.1]
GT25
  ACQBB1_01015 [XSS55933.1]
GT26
  ACQBB1_08540 [XSS57266.1]
GT28
  ACQBB1_04205 (MurG) [XSS56503.1]
GT30
  ACQBB1_16915 (WaaA) [XSS54976.1]
GT32
  ACQBB1_08845 [XSS57320.1]
GT41
  ACQBB1_04905 [XSS56637.1]
GT51
  ACQBB1_15220 (MrcB) [XSS54685.1]
  ACQBB1_14860 (MtgA) [XSS54623.1]
  ACQBB1_05790 (PbpC) [XSS56784.1]
  ACQBB1_16500 [XSS57832.1]
GT70
  ACQBB1_08530 [XSS57265.1]
GT84+GH189+GH94
  ACQBB1_00200 [XSS55788.1]
GT94
  ACQBB1_08520 [XSS57263.1]
GT119
  ACQBB1_04200 (FtsW) [XSS56502.1]
  ACQBB1_03675 (RodA) [XSS56410.1]
GT121
  ACQBB1_18780 [XSS55300.1]
  ACQBB1_16925 [XSS54978.1]
GT138
  ACQBB1_17125 (XopaH) [XSS55010.1]
GTnc
  ACQBB1_17315 [XSS55042.1]
  ACQBB1_04035 [XSS56472.1]
PL1
  ACQBB1_14645 [XSS54585.1]
  ACQBB1_09435 [XSS57433.1]
PL3
  ACQBB1_02585 [XSS56216.1]
PL4
  ACQBB1_17160 [XSS55016.1]
PL6
  ACQBB1_06015 [XSS56823.1]
PL17
  ACQBB1_06010 [XSS56822.1]
CE4
  ACQBB1_01450 (PuuE) [XSS56017.1]
CE4+GH153
  ACQBB1_11720 (PgaB) [XSS54072.1]
CE9
  ACQBB1_03940 (NagA) [XSS56454.1]
CE11
  ACQBB1_04235 (LpxC) [XSS56509.1]
CE12
  ACQBB1_00790 [XSS55889.1]
CE20
  ACQBB1_20655 [XSS55627.1]
  ACQBB1_12080 [XSS54133.1]
CBM48+GH13
  ACQBB1_02260 (TreZ) [XSS56156.1]
  ACQBB1_02255 [XSS56155.1]
  ACQBB1_02280 (GlgX) [XSS56160.1]
  ACQBB1_00695 (GlgB) [XSS55872.1]
  ACQBB1_15820 (GlgX) [XSS54788.1]
CBM50
  ACQBB1_18805 [XSS55305.1]
  ACQBB1_18970 [XSS55335.1]
  ACQBB1_12300 [XSS54172.1]